Callose biosynthesis in Linum usitatissimum

Organism: Linum usitatissimum. PlantSEED functional roles with their genes and reactions; genes were assigned by protein similarity to curated Arabidopsis enzymes.

Callose synthase (EC 2.4.1.34)
  genes: Lus10040892, Lus10014796, Lus10040891, Lus10042478, Lus10013744, Lus10039199, Lus10014601, Lus10032463, Lus10042959, Lus10031648, Lus10039828, Lus10000266, Lus10030030, Lus10033689, Lus10003920, Lus10037469, Lus10037471, Lus10003917, Lus10020751, Lus10001424, Lus10020750, Lus10001056, Lus10007327
  UDP => UDP-GLUCOSE

Class: Cell wall

MetaCyc pathways covered: 1,3-β-D-glucan biosynthesis